Terpenoid biosynthesis in Dactylellina haptotyla CBS 200.50

Class: Secondary metabolite biosynthesis. Proteins placed by automatic annotation (unreviewed entries).

Member: 4-hydroxybenzoate polyprenyltransferase (EC 2.5.1.39). Genes: H072_3023 (S8AJA7)
  an all-trans-polyprenyl diphosphate + 4-hydroxybenzoate = a 4-hydroxy-3-(all-trans-polyprenyl)benzoate + diphosphate [RHEA:44504]
